Polyketide sugar unit biosynthesis - Paraurantiacibacter namhicola
KEGG pathway anh00523
Organism: Paraurantiacibacter namhicola (Prokaryotes > Bacteria > Alphaproteobacteria > Paraurantiacibacter)
The steps and any description are KEGG's general ones. This genome's genes are matched to them by orthology.
Class: Metabolism > Metabolism of terpenoids and polyketides

[dTDP-L-Rha biosynthesis, Glc-1P => dTDP-L-Rha (module M00793, complete in this genome)]
(1) D-Glucose 1-phosphate => dTDP-glucose. dTTP + D-Glucose 1-phosphate <=> Diphosphate + dTDP-glucose (R02328, EC 2.7.7.24). Catalysed by glucose-1-phosphate thymidylyltransferase: rmlA1 (A6F65_00841).
(2) dTDP-glucose => dTDP-4-oxo-6-deoxy-D-glucose. dTDP-glucose <=> dTDP-4-oxo-6-deoxy-D-glucose + H2O (R06513, EC 4.2.1.46). Catalysed by dTDP-glucose 4,6-dehydratase: rffG (A6F65_00838).
(3) dTDP-4-oxo-6-deoxy-D-glucose <=> dTDP-4-dehydro-beta-L-rhamnose (R06514, EC 5.1.3.13). Catalysed by dTDP-4-dehydrorhamnose 3,5-epimerase: rfbC (A6F65_00840).
(4) dTDP-4-dehydro-beta-L-rhamnose => dTDP-L-rhamnose. dTDP-L-rhamnose + NADP+ <=> dTDP-4-dehydro-beta-L-rhamnose + NADPH + H+ (R02777, EC 1.1.1.133). Catalysed by dTDP-4-dehydrorhamnose reductase: rmlD (A6F65_00839).

[Compounds on the reference map, across all species]
D-Glucose 1-phosphate; dTDP-4-dehydro-beta-L-rhamnose; dTDP-glucose; dTDP-6-deoxy-beta-L-talose; dTDP-L-rhamnose; dTDP-4-amino-4,6-dideoxy-D-glucose; dTDP-D-glucuronate; dTDP-3,4-dioxo-2,6-dideoxy-D-glucose; dTDP-D-fucose; dTDP-4-dimethylamino-4,6-dideoxy-5-C-methyl-D-allose; dTDP-4-oxo-5-C-methyl-L-rhamnose; dTDP-4-amino-4,6-dideoxy-5-C-methyl-D-allose; dTDP-4-oxo-6-deoxy-D-glucose; dTDP-3-oxo-6-deoxy-D-glucose; dTDP-3-oxo-4,6-dideoxy-D-glucose; dTDP-3-amino-3,4,6-trideoxy-D-glucose; dTDP-D-desosamine; dTDP-6-deoxy-D-allose; dTDP-3-methyl-4-oxo-2,6-dideoxy-L-allose; dTDP-L-mycarose; Maltol; dTDP-L-megosamine; dTDP-L-olivose; dTDP-L-oleandrose; dTDP-4-oxo-2,6-dideoxy-D-glucose; dTDP-3-amino-3,6-dideoxy-D-glucose; dTDP-4-oxo-6-deoxy-D-allose; dTDP-4-oxo-2,6-dideoxy-L-mannose; dTDP-4-oxo-2,6-dideoxy-D-allose; dTDP-D-mycaminose; dTDP-3-amino-2,3,6-trideoxy-4-keto-D-glucose; dTDP-5-dimethyl-L-lyxose; dTDP-3-oxo-2,6-dideoxy-D-glucose; dTDP-2,6-dideoxy-D-kanosamine; dTDP-D-angolosamine; dTDP-4-oxo-2,3,6-trideoxy-D-glucose; dTDP-4-amino-2,3,4,6-tetradeoxy-D-glucose; dTDP-D-forosamine; dTDP-3-methyl-4-oxo-2,6-dideoxy-D-glucose; dTDP-3-amino-3,6-dideoxy-alpha-D-galactopyranose; dTDP-3-dimethylamino-3,6-dideoxy-alpha-D-galactopyranose; dTDP-3-dehydro-6-deoxy-alpha-D-galactopyranose; dTDP-3-acetamido-3,6-dideoxy-alpha-D-galactopyranose; dTDP-alpha-D-fucofuranose; dTDP-3-O-methyl-4-oxo-2,6-dideoxy-L-mannose; dTDP-3-N,N-dimethylamino-2,3,6-trideoxy-4-keto-D-glucose; dTDP-3-N,N-dimethylamino-4-oxo-2,3,6-trideoxy-L-allose; dTDP-4-hydroxyamino-4,6-dideoxy-alpha-D-glucose; dTDP-4-deoxy-4-thio-alpha-D-digitoxose; dTDP-3-O-methyl-beta-L-rhamnose; dTDP-4-oxo-alpha-D-xylose; dTDP-4-oxo-2-deoxy-alpha-D-pentos-2-ene; dTDP-4-oxo-2-deoxy-beta-L-xylose; dTDP-4-amino-2,4-dideoxy-beta-L-xylose; dTDP-4-methylamino-2,4-dideoxy-beta-L-xylose; dTDP-4-ethylamino-3-O-methyl-2,4-dideoxy-L-threo-pentopyranose; dTDP-3-methyl-4-oxo-alpha-D-ribopyranose; dTDP-madurosamine

[Modules complete in this genome]
dTDP-L-Rha biosynthesis, Glc-1P => dTDP-L-Rha (M00793)

[Related pathways]
Novobiocin biosynthesis; Amino sugar and nucleotide sugar metabolism; Streptomycin biosynthesis
